Transport reactions in the metabolic network yeastnet_v8_3_4 of Saccharomyces cerevisiae (strain ATCC 204508 / S288c) (Baker's yeast) (part 5 of 6)

- (r_4149): 1000 cardiolipin (1-18:1, 2-16:1, 3-18:1, 4-18:1) [mitochondrion] => 1429.965564 cardiolipin backbone [mitochondrion] + 254.413 C16:1 chain [cytoplasm] + 847.40028 C18:1 chain [cytoplasm]
- (r_2224): ATP [cytoplasm] + H2O [cytoplasm] + oleoyl-CoA [cytoplasm] => ADP [cytoplasm] + H+ [cytoplasm] + oleoyl-CoA [peroxisome] + phosphate [cytoplasm]. Genes: PXA1 and PXA2
- (r_3527): carbon dioxide [cytoplasm] <=> carbon dioxide [endoplasmic reticulum membrane]
- (r_1244): H+ [cytoplasm] + phosphate [cytoplasm] <=> H+ [extracellular region] + phosphate [extracellular region]. Genes: PHO84 or PHO87 or PHO89 or PHO90 or PHO91
- (r_3838): 1-phosphatidyl-1D-myo-inositol (1-16:1, 2-16:1) [endoplasmic reticulum membrane] <=> 1-phosphatidyl-1D-myo-inositol (1-16:1, 2-16:1) [vacuolar membrane]
- (r_3472): ceramide-2 (C26) [Golgi apparatus] + 1-phosphatidyl-1D-myo-inositol (1-16:0, 2-18:1) [Golgi membrane] => inositol-P-ceramide B (C26) [Golgi apparatus] + diglyceride (1-16:0, 2-18:1) [Golgi membrane]. Genes: AUR1 and KEI1
- (r_1728): 2'-deoxyadenosine [extracellular region] => 2'-deoxyadenosine [cytoplasm]
- (r_3368): mannosylinositol phosphorylceramide B' (C24) [Golgi apparatus] + 1-phosphatidyl-1D-myo-inositol (1-16:0, 2-18:1) [Golgi membrane] => inositol phosphomannosylinositol phosphoceramide B' (C24) [Golgi apparatus] + diglyceride (1-16:0, 2-18:1) [Golgi membrane]. Genes: IPT1
- (r_1185): H+ [vacuole] + L-arginine [cytoplasm] => H+ [cytoplasm] + L-arginine [vacuole]. Genes: VBA2 or YPQ1
- (r_1097): (R,R)-2,3-butanediol [cytoplasm] <=> (R,R)-2,3-butanediol [extracellular region]
- (r_1278): zymosterol [cell envelope] <=> zymosterol [extracellular region]. Genes: AUS1 or PDR11
- (r_1972): NMN [extracellular region] => NMN [cytoplasm]
- (r_4472): H+ [cytoplasm] + Ala-Leu [cytoplasm] <=> H+ [vacuole] + Ala-Leu [vacuole]
- (r_3420): mannosylinositol phosphorylceramide D (C26) [Golgi apparatus] + 1-phosphatidyl-1D-myo-inositol (1-16:0, 2-16:1) [Golgi membrane] => inositol phosphomannosylinositol phosphoceramide D (C26) [Golgi apparatus] + diglyceride (1-16:0, 2-16:1) [Golgi membrane]. Genes: IPT1
- (r_1977): oxygen [cytoplasm] <=> oxygen [endoplasmic reticulum]
- (r_4021): 1000 triglyceride (1-18:1, 2-18:1, 3-16:1) [endoplasmic reticulum membrane] => 857.3954 triglyceride backbone [endoplasmic reticulum membrane] + 254.413 C16:1 chain [cytoplasm] + 564.93352 C18:1 chain [cytoplasm]
- (r_4601): 3-(4-hydroxyphenyl)pyruvate [cytoplasm] + H+ [cytoplasm] <=> 3-(4-hydroxyphenyl)pyruvate [peroxisome] + H+ [peroxisome]
- (r_1252): H+ [cytoplasm] + putrescine [vacuole] <=> H+ [vacuole] + putrescine [cytoplasm]. Genes: TPO1 or TPO4
- (r_3715): triglyceride (1-18:1, 2-18:1, 3-18:0) [endoplasmic reticulum membrane] <=> triglyceride (1-18:1, 2-18:1, 3-18:0) [lipid particle]
- (r_2045): L-serine [cytoplasm] <=> L-serine [mitochondrion]. Genes: GNP1
- (r_1187): H+ [vacuole] + L-asparagine [cytoplasm] => H+ [cytoplasm] + L-asparagine [vacuole]. Genes: AVT1
- (r_3859): phosphatidylethanolamine (1-18:0, 2-18:1) [vacuolar membrane] <=> phosphatidylethanolamine (1-18:0, 2-18:1) [endoplasmic reticulum membrane]
- (r_3831): phosphatidate (1-18:0, 2-16:1) [endoplasmic reticulum membrane] <=> phosphatidate (1-18:0, 2-16:1) [vacuolar membrane]
- (r_3663): phosphate [cytoplasm] <=> phosphate [Golgi membrane]
- (r_1228): N,N'-diformyldityrosine [cytoplasm] => N,N'-diformyldityrosine [extracellular region]. Genes: DTR1
- (r_3737): phosphatidylcholine (1-18:0, 2-18:1) [endoplasmic reticulum membrane] <=> phosphatidylcholine (1-18:0, 2-18:1) [lipid particle]
- (r_4358): H+ [cytoplasm] + uridine 2'-phosphate [cytoplasm] <=> H+ [extracellular region] + uridine 2'-phosphate [extracellular region]
- (r_4078): 500 sphinganine [endoplasmic reticulum] => 151.26057 long-chain base backbone [endoplasmic reticulum] + 142.24132 C18:0 chain [cytoplasm]
- (r_1927): inositol phosphomannosylinositol phosphoceramide B' (C26) [endoplasmic reticulum] <=> inositol phosphomannosylinositol phosphoceramide B' (C26) [Golgi apparatus]
- (r_3851): phosphatidyl-L-serine (1-18:0, 2-18:1) [endoplasmic reticulum membrane] <=> phosphatidyl-L-serine (1-18:0, 2-18:1) [vacuolar membrane]
- (r_4468): 2-deoxy-D-ribose [cytoplasm] <=> 2-deoxy-D-ribose [extracellular region]. Genes: HXT4 or HXT7
- (r_3992): 500 phosphatidylcholine (1-16:0, 2-18:1) [endoplasmic reticulum membrane] => 380.044391 phosphatidylcholine backbone [endoplasmic reticulum membrane] + 128.21444 C16:0 chain [cytoplasm] + 141.23338 C18:1 chain [cytoplasm]
- (r_1222): H+ [vacuole] + L-tyrosine [vacuole] => H+ [cytoplasm] + L-tyrosine [cytoplasm]. Genes: AVT3 or AVT4
- (r_4103): 1000 phosphatidylglycerol (1-16:1, 2-18:1) [mitochondrion] => 747.003262 phosphatidylglycerol backbone [mitochondrion] + 254.413 C16:1 chain [cytoplasm] + 282.46676 C18:1 chain [cytoplasm]
- (r_3845): phosphatidyl-L-serine (1-16:0, 2-16:1) [endoplasmic reticulum membrane] <=> phosphatidyl-L-serine (1-16:0, 2-16:1) [vacuolar membrane]
- (r_1269): TDP [cytoplasm] => TDP [mitochondrion]. Genes: TPC1
- (r_3943): 1-phosphatidyl-1D-myo-inositol 3-phosphate (1-18:0, 2-16:1) [vacuolar membrane] <=> 1-phosphatidyl-1D-myo-inositol 3-phosphate (1-18:0, 2-16:1) [Golgi membrane]
- (r_1733): 2'-deoxyinosine [extracellular region] => 2'-deoxyinosine [cytoplasm]
- (r_4161): L-arginine [cytoplasm] <=> L-arginine [vacuole]. Genes: YPQ2 or RTC2
- (r_4077): 1000 phytosphingosine 1-phosphate [endoplasmic reticulum] => 397.492502 long-chain base phosphate backbone [endoplasmic reticulum] + 284.48264 C18:0 chain [cytoplasm]
- (r_3772): phosphatidyl-L-serine (1-18:1, 2-18:1) [endoplasmic reticulum membrane] <=> phosphatidyl-L-serine (1-18:1, 2-18:1) [mitochondrion]
- (r_3925): 1-phosphatidyl-1D-myo-inositol 4,5-bisphosphate (1-18:0, 2-18:1) [cell envelope] <=> 1-phosphatidyl-1D-myo-inositol 4,5-bisphosphate (1-18:0, 2-18:1) [endoplasmic reticulum membrane]
- (r_1245): H+ [cytoplasm] + phosphate [cytoplasm] => H+ [mitochondrion] + phosphate [mitochondrion]. Genes: MIR1 or PIC2
- (r_2129): H+ [cytoplasm] => H+ [mitochondrion]
- (r_1762): ethanol [cytoplasm] <=> ethanol [extracellular region]
- (r_3730): zymosteryl oleate [endoplasmic reticulum membrane] <=> zymosteryl oleate [lipid particle]
- (r_3390): mannosylinositol phosphorylceramide B (C26) [Golgi apparatus] + 1-phosphatidyl-1D-myo-inositol (1-18:0, 2-16:1) [Golgi membrane] => inositol phosphomannosylinositol phosphoceramide B (C26) [Golgi apparatus] + diglyceride (1-18:0, 2-16:1) [Golgi membrane]. Genes: IPT1
- (r_1922): inositol phosphomannosylinositol phosphoceramide B' (C24) [endoplasmic reticulum] <=> inositol phosphomannosylinositol phosphoceramide B' (C24) [Golgi apparatus]
- (r_3593): diglyceride (1-16:1, 2-18:1) [lipid particle] <=> diglyceride (1-16:1, 2-18:1) [cytoplasm]
- (r_3558): diglyceride (1-16:0, 2-18:1) [endoplasmic reticulum membrane] <=> diglyceride (1-16:0, 2-18:1) [cytoplasm]
- (r_3896): phosphatidyl-L-serine (1-18:1, 2-16:1) [endoplasmic reticulum membrane] <=> phosphatidyl-L-serine (1-18:1, 2-16:1) [cell envelope]. Genes: NEO1
- (r_3372): mannosylinositol phosphorylceramide B' (C26) [Golgi apparatus] + 1-phosphatidyl-1D-myo-inositol (1-16:0, 2-16:1) [Golgi membrane] => inositol phosphomannosylinositol phosphoceramide B' (C26) [Golgi apparatus] + diglyceride (1-16:0, 2-16:1) [Golgi membrane]. Genes: IPT1
- (r_3742): phosphatidylethanolamine (1-18:1, 2-16:1) [endoplasmic reticulum membrane] <=> phosphatidylethanolamine (1-18:1, 2-16:1) [lipid particle]
- (r_1209): H+ [vacuole] + L-leucine [cytoplasm] => H+ [cytoplasm] + L-leucine [vacuole]. Genes: AVT1
- (r_3741): phosphatidylethanolamine (1-18:0, 2-16:1) [endoplasmic reticulum membrane] <=> phosphatidylethanolamine (1-18:0, 2-16:1) [lipid particle]
- (r_3599): tetracosanoyl-CoA [cytoplasm] <=> tetracosanoyl-CoA [lipid particle]
- (r_3870): 1-phosphatidyl-1D-myo-inositol (1-16:1, 2-16:1) [endoplasmic reticulum membrane] <=> 1-phosphatidyl-1D-myo-inositol (1-16:1, 2-16:1) [cell envelope]
- (r_3984): 500 phosphatidyl-L-serine (1-16:1, 2-18:1) [endoplasmic reticulum membrane] => 380.001031 phosphatidyl-L-serine backbone [endoplasmic reticulum membrane] + 127.2065 C16:1 chain [cytoplasm] + 141.23338 C18:1 chain [cytoplasm]
- (r_3745): phosphatidylethanolamine (1-18:0, 2-18:1) [endoplasmic reticulum membrane] <=> phosphatidylethanolamine (1-18:0, 2-18:1) [lipid particle]
- (r_3725): fecosteryl palmitoleate [endoplasmic reticulum membrane] <=> fecosteryl palmitoleate [lipid particle]
- (r_4129): 1000 cardiolipin (1-16:0, 2-18:1, 3-16:1, 4-16:1) [mitochondrion] => 1375.873924 cardiolipin backbone [mitochondrion] + 256.42888 C16:0 chain [cytoplasm] + 508.826 C16:1 chain [cytoplasm] + 282.46676 C18:1 chain [cytoplasm]
- (r_3918): 1-phosphatidyl-1D-myo-inositol 4-phosphate (1-18:1, 2-18:1) [cell envelope] <=> 1-phosphatidyl-1D-myo-inositol 4-phosphate (1-18:1, 2-18:1) [endoplasmic reticulum membrane]
- (r_3684): cerotic acid [endoplasmic reticulum membrane] <=> cerotic acid [lipid particle]
- (r_3833): phosphatidate (1-16:0, 2-18:1) [endoplasmic reticulum membrane] <=> phosphatidate (1-16:0, 2-18:1) [vacuolar membrane]
- (r_1166): D-glucose [extracellular region] => D-glucose [cytoplasm]. Genes: HXT15 or GAL2 or HXT10 or HXT11 or HXT13 or HXT16 or HXT17 or HXT1 or HXT2 or HXT3 or HXT4 or HXT5 or HXT6 or HXT7 or HXT8 or HXT9 or MPH2 or MPH3 or STL1 or CIN10
- (r_1194): L-glutamate [cytoplasm] => L-glutamate [mitochondrion]. Genes: AGC1
- (r_3788): phosphatidylcholine (1-18:1, 2-18:1) [endoplasmic reticulum membrane] <=> phosphatidylcholine (1-18:1, 2-18:1) [mitochondrion]
- (r_1221): H+ [vacuole] + L-tyrosine [cytoplasm] => H+ [cytoplasm] + L-tyrosine [vacuole]. Genes: AVT1 or VBA2
- (r_1118): L-aspartate [mitochondrion] + L-glutamate [cytoplasm] => L-aspartate [cytoplasm] + L-glutamate [mitochondrion]. Genes: AGC1
- (r_4059): sn-2-acyl-1-lysophosphatidylinositol backbone [endoplasmic reticulum membrane] => sn-2-acyl-1-lysophosphatidylinositol backbone [cytoplasm]
- (r_3522): docosanoyl-CoA [endoplasmic reticulum membrane] <=> docosanoyl-CoA [cytoplasm]
- (r_4224): ATP [cytoplasm] + H2O [cytoplasm] + sodium [cytoplasm] => ADP [cytoplasm] + H+ [cytoplasm] + phosphate [cytoplasm] + sodium [extracellular region]. Genes: ENA1 or ENA2 or ENA5
- (r_3562): 1-phosphatidyl-1D-myo-inositol (1-16:0, 2-16:1) [endoplasmic reticulum membrane] <=> 1-phosphatidyl-1D-myo-inositol (1-16:0, 2-16:1) [cytoplasm]
- (r_3580): oleoyl-CoA [cytoplasm] <=> oleoyl-CoA [lipid particle]
- (r_3856): phosphatidylethanolamine (1-18:1, 2-16:1) [vacuolar membrane] <=> phosphatidylethanolamine (1-18:1, 2-16:1) [endoplasmic reticulum membrane]
- (r_1859): inositol-P-ceramide C (C26) [endoplasmic reticulum] <=> inositol-P-ceramide C (C26) [Golgi apparatus]
- (r_1758): ergosterol [cytoplasm] <=> ergosterol [endoplasmic reticulum]
- (r_3501): ceramide-4 (C26) [Golgi apparatus] + 1-phosphatidyl-1D-myo-inositol (1-16:1, 2-16:1) [Golgi membrane] => inositol-P-ceramide D (C26) [Golgi apparatus] + diglyceride (1-16:1, 2-16:1) [Golgi membrane]. Genes: AUR1 and KEI1
- (r_4346): H+ [cytoplasm] + guanosine 2'-monophosphate [cytoplasm] <=> H+ [extracellular region] + guanosine 2'-monophosphate [extracellular region]
- (r_3544): AMP [cytoplasm] <=> AMP [endoplasmic reticulum membrane]
- (r_4456): D-mannose 6-phosphate [cytoplasm] <=> D-mannose 6-phosphate [extracellular region]
- (r_3709): triglyceride (1-18:0, 2-18:1, 3-16:0) [endoplasmic reticulum membrane] <=> triglyceride (1-18:0, 2-18:1, 3-16:0) [lipid particle]
- (r_1455): 500 inositol-P-ceramide B (C24) [Golgi apparatus] => 455.131771 inositol-P-ceramide backbone [Golgi apparatus] + 142.24132 C18:0 chain [cytoplasm] + 184.32196 C24:0 chain [cytoplasm]
- (r_3491): ceramide-3 (C26) [Golgi apparatus] + 1-phosphatidyl-1D-myo-inositol (1-18:1, 2-18:1) [Golgi membrane] => inositol-P-ceramide C (C26) [Golgi apparatus] + diglyceride (1-18:1, 2-18:1) [Golgi membrane]. Genes: AUR1 and KEI1
- (r_1825): H+ [cytoplasm] <=> H+ [endoplasmic reticulum]
- (r_3655): 1-phosphatidyl-1D-myo-inositol 3,5-bisphosphate (1-16:1, 2-16:1) [vacuolar membrane] <=> 1-phosphatidyl-1D-myo-inositol 3,5-bisphosphate (1-16:1, 2-16:1) [cytoplasm]
- (r_3791): diglyceride (1-18:0, 2-16:1) [endoplasmic reticulum membrane] <=> diglyceride (1-18:0, 2-16:1) [Golgi membrane]
- (r_1921): inositol phosphomannosylinositol phosphoceramide B (C24) [endoplasmic reticulum] <=> inositol phosphomannosylinositol phosphoceramide B (C24) [Golgi apparatus]
- (r_3826): phosphatidylethanolamine (1-16:1, 2-18:1) [Golgi membrane] <=> phosphatidylethanolamine (1-16:1, 2-18:1) [endoplasmic reticulum membrane]. Genes: DRS2
- (r_1453): 500 inositol-P-ceramide A (C24) [Golgi apparatus] => 447.132071 inositol-P-ceramide backbone [Golgi apparatus] + 142.24132 C18:0 chain [cytoplasm] + 184.32196 C24:0 chain [cytoplasm]
- (r_3950): 1-phosphatidyl-1D-myo-inositol 3,5-bisphosphate (1-16:1, 2-16:1) [vacuolar membrane] <=> 1-phosphatidyl-1D-myo-inositol 3,5-bisphosphate (1-16:1, 2-16:1) [cell envelope]
- (r_3718): fecosterol [lipid particle] <=> fecosterol [endoplasmic reticulum membrane]
- (r_3511): palmitoleate [cytoplasm] <=> palmitoleate [endoplasmic reticulum membrane]
- (r_2086): L-tyrosine [cytoplasm] => L-tyrosine [mitochondrion]
- (r_3796): diglyceride (1-18:1, 2-18:1) [endoplasmic reticulum membrane] <=> diglyceride (1-18:1, 2-18:1) [Golgi membrane]
- (r_4054): mannosylinositol phosphorylceramide backbone [Golgi apparatus] => mannosylinositol phosphorylceramide backbone [cytoplasm]
- (r_3468): ceramide-2 (C26) [Golgi apparatus] + 1-phosphatidyl-1D-myo-inositol (1-16:0, 2-16:1) [Golgi membrane] => inositol-P-ceramide B (C26) [Golgi apparatus] + diglyceride (1-16:0, 2-16:1) [Golgi membrane]. Genes: AUR1 and KEI1
- (r_1678): ceramide-4 (C24) [endoplasmic reticulum] <=> ceramide-4 (C24) [Golgi apparatus]
- (r_4332): choline [cytoplasm] <=> choline [extracellular region]. Genes: PNS1
- (r_3835): phosphatidate (1-18:0, 2-18:1) [endoplasmic reticulum membrane] <=> phosphatidate (1-18:0, 2-18:1) [vacuolar membrane]
- (r_1484): 500 inositol phosphomannosylinositol phosphoceramide B (C26) [Golgi apparatus] => 671.291002 inositol phosphomannosylinositol phosphoceramide backbone [Golgi apparatus] + 142.24132 C18:0 chain [cytoplasm] + 198.34884 C26:0 chain [cytoplasm]
- (r_3591): diglyceride (1-18:1, 2-16:1) [lipid particle] <=> diglyceride (1-18:1, 2-16:1) [cytoplasm]
- (r_3809): 1-phosphatidyl-1D-myo-inositol (1-16:0, 2-18:1) [endoplasmic reticulum membrane] <=> 1-phosphatidyl-1D-myo-inositol (1-16:0, 2-18:1) [Golgi membrane]
- (r_3850): phosphatidyl-L-serine (1-16:1, 2-18:1) [endoplasmic reticulum membrane] <=> phosphatidyl-L-serine (1-16:1, 2-18:1) [vacuolar membrane]
- (r_3564): 1-phosphatidyl-1D-myo-inositol (1-18:0, 2-16:1) [endoplasmic reticulum membrane] <=> 1-phosphatidyl-1D-myo-inositol (1-18:0, 2-16:1) [cytoplasm]
- (r_1178): iron(2+) [extracellular region] => iron(2+) [cytoplasm]. Genes: FET3 or FET4
- (r_3488): ceramide-3 (C26) [Golgi apparatus] + 1-phosphatidyl-1D-myo-inositol (1-16:0, 2-18:1) [Golgi membrane] => inositol-P-ceramide C (C26) [Golgi apparatus] + diglyceride (1-16:0, 2-18:1) [Golgi membrane]. Genes: AUR1 and KEI1
- (r_1261): H+ [cytoplasm] + spermidine [vacuole] <=> H+ [vacuole] + spermidine [cytoplasm]. Genes: TPO1 or TPO4
- (r_4605): H+ [cytoplasm] + nicotinate [cytoplasm] <=> H+ [mitochondrion] + nicotinate [mitochondrion]
- (r_4364): H+ [cytoplasm] + N-phosphocreatine [cytoplasm] <=> H+ [extracellular region] + N-phosphocreatine [extracellular region]
- (r_3888): phosphatidylethanolamine (1-18:1, 2-16:1) [endoplasmic reticulum membrane] <=> phosphatidylethanolamine (1-18:1, 2-16:1) [cell envelope]. Genes: DRS2
- (r_2230): hexanoate [cytoplasm] <=> hexanoate [peroxisome]
- (r_2103): xanthosine [extracellular region] => xanthosine [cytoplasm]
- (r_3711): triglyceride (1-18:0, 2-18:1, 3-18:0) [endoplasmic reticulum membrane] <=> triglyceride (1-18:0, 2-18:1, 3-18:0) [lipid particle]
- (r_3997): 1000 phosphatidylethanolamine (1-16:0, 2-16:1) [endoplasmic reticulum membrane] => 689.954382 phosphatidylethanolamine backbone [endoplasmic reticulum membrane] + 256.42888 C16:0 chain [cytoplasm] + 254.413 C16:1 chain [cytoplasm]
- (r_3869): 1-phosphatidyl-1D-myo-inositol (1-16:0, 2-16:1) [endoplasmic reticulum membrane] <=> 1-phosphatidyl-1D-myo-inositol (1-16:0, 2-16:1) [cell envelope]
- (r_1676): ceramide-1 (C24) [endoplasmic reticulum] <=> ceramide-1 (C24) [Golgi apparatus]
- (r_1250): putrescine [cytoplasm] => putrescine [extracellular region]. Genes: TPO5
- (r_4111): 1000 cardiolipin (1-16:1, 2-16:1, 3-16:1, 4-16:1) [mitochondrion] => 1345.804284 cardiolipin backbone [mitochondrion] + 1017.652 C16:1 chain [cytoplasm]
- (r_1127): citrate [cytoplasm] + phosphoenolpyruvate [mitochondrion] <=> citrate [mitochondrion] + phosphoenolpyruvate [cytoplasm]. Genes: CTP1
- (r_1719): D-xylose [cytoplasm] <=> D-xylose [extracellular region]. Genes: HXT4
- (r_3927): zymosteryl palmitoleate [endoplasmic reticulum membrane] <=> zymosteryl palmitoleate [cell envelope]
- (r_3641): diglyceride (1-16:1, 2-16:1) [cytoplasm] <=> diglyceride (1-16:1, 2-16:1) [nucleus]
- (r_3985): 500 phosphatidyl-L-serine (1-18:0, 2-18:1) [endoplasmic reticulum membrane] => 395.035851 phosphatidyl-L-serine backbone [endoplasmic reticulum membrane] + 142.24132 C18:0 chain [cytoplasm] + 141.23338 C18:1 chain [cytoplasm]
- (r_4349): H+ [cytoplasm] + 2-phosphoglycolate [cytoplasm] <=> H+ [extracellular region] + 2-phosphoglycolate [extracellular region]
- (r_4477): H+ [cytoplasm] + lipoamide [cytoplasm] <=> H+ [extracellular region] + lipoamide [extracellular region]
- (r_1966): nicotinamide [cytoplasm] <=> nicotinamide [nucleus]
- (r_4607): phosphate [cytoplasm] <=> phosphate [Golgi apparatus]
- (r_1988): oxaloacetate [cytoplasm] <=> oxaloacetate [extracellular region]
- (r_2041): D-ribose [extracellular region] => D-ribose [cytoplasm]. Genes: HXT4 or HXT7
- (r_1230): dAMP [mitochondrion] + NAD [cytoplasm] => dAMP [cytoplasm] + NAD [mitochondrion]. Genes: YIA6
- (r_1996): pantetheine 4'-phosphate [cytoplasm] <=> pantetheine 4'-phosphate [mitochondrion]
- (r_2002): phenylacetaldehyde [cytoplasm] <=> phenylacetaldehyde [extracellular region]
- (r_3680): coenzyme A [cytoplasm] <=> coenzyme A [mitochondrion]. Genes: LEU5
- (r_3673): diglyceride (1-16:1, 2-16:1) [cytoplasm] <=> diglyceride (1-16:1, 2-16:1) [mitochondrion]
- (r_4169): D-galactose [cytoplasm] <=> D-galactose [vacuole]. Genes: VPS73 or YBR1625
- (r_1869): isobutanol [cytoplasm] <=> isobutanol [mitochondrion]
- (r_3839): 1-phosphatidyl-1D-myo-inositol (1-18:0, 2-16:1) [endoplasmic reticulum membrane] <=> 1-phosphatidyl-1D-myo-inositol (1-18:0, 2-16:1) [vacuolar membrane]
- (r_3409): mannosylinositol phosphorylceramide C (C26) [Golgi apparatus] + 1-phosphatidyl-1D-myo-inositol (1-16:1, 2-18:1) [Golgi membrane] => inositol phosphomannosylinositol phosphoceramide C (C26) [Golgi apparatus] + diglyceride (1-16:1, 2-18:1) [Golgi membrane]. Genes: IPT1
- (r_2099): H2O [cytoplasm] <=> H2O [vacuole]
- (r_1632): acetaldehyde [cytoplasm] <=> acetaldehyde [mitochondrion]
- (r_3744): phosphatidylethanolamine (1-16:1, 2-18:1) [endoplasmic reticulum membrane] <=> phosphatidylethanolamine (1-16:1, 2-18:1) [lipid particle]
- (r_1898): L-isoleucine [mitochondrion] => L-isoleucine [cytoplasm]
- (r_3445): ceramide-2' (C24) [Golgi apparatus] + 1-phosphatidyl-1D-myo-inositol (1-16:1, 2-16:1) [Golgi membrane] => inositol-P-ceramide B' (C24) [Golgi apparatus] + diglyceride (1-16:1, 2-16:1) [Golgi membrane]. Genes: AUR1 and KEI1
- (r_4327): Mg(2+) [cytoplasm] <=> Mg(2+) [mitochondrion]. Genes: MFM1 or MRS2
- (r_3647): diglyceride (1-18:1, 2-18:1) [cytoplasm] <=> diglyceride (1-18:1, 2-18:1) [nucleus]
- (r_3686): triglyceride (1-16:0, 2-16:1, 3-16:1) [endoplasmic reticulum membrane] <=> triglyceride (1-16:0, 2-16:1, 3-16:1) [lipid particle]
- (r_1108): adenine [extracellular region] + H+ [extracellular region] => adenine [cytoplasm] + H+ [cytoplasm]. Genes: FCY21 or FCY2 or TPN1 or YER060W__45__A
- (r_3769): phosphatidyl-L-serine (1-16:0, 2-18:1) [endoplasmic reticulum membrane] <=> phosphatidyl-L-serine (1-16:0, 2-18:1) [mitochondrion]
- (r_3356): mannosylinositol phosphorylceramide A (C26) [Golgi apparatus] + 1-phosphatidyl-1D-myo-inositol (1-16:0, 2-16:1) [Golgi membrane] => inositol phosphomannosylinositol phosphoceramide A (C26) [Golgi apparatus] + diglyceride (1-16:0, 2-16:1) [Golgi membrane]. Genes: IPT1
- (r_3624): 1-phosphatidyl-1D-myo-inositol 4-phosphate (1-16:0, 2-16:1) [cell envelope] <=> 1-phosphatidyl-1D-myo-inositol 4-phosphate (1-16:0, 2-16:1) [cytoplasm]
- (r_3617): 1-phosphatidyl-1D-myo-inositol 4,5-bisphosphate (1-16:1, 2-16:1) [cell envelope] <=> 1-phosphatidyl-1D-myo-inositol 4,5-bisphosphate (1-16:1, 2-16:1) [cytoplasm]
- (r_3889): phosphatidylethanolamine (1-16:0, 2-18:1) [endoplasmic reticulum membrane] <=> phosphatidylethanolamine (1-16:0, 2-18:1) [cell envelope]. Genes: DRS2
- (r_3672): diglyceride (1-16:0, 2-16:1) [cytoplasm] <=> diglyceride (1-16:0, 2-16:1) [mitochondrion]
- (r_3412): mannosylinositol phosphorylceramide D (C24) [Golgi apparatus] + 1-phosphatidyl-1D-myo-inositol (1-16:0, 2-16:1) [Golgi membrane] => inositol phosphomannosylinositol phosphoceramide D (C24) [Golgi apparatus] + diglyceride (1-16:0, 2-16:1) [Golgi membrane]. Genes: IPT1
- (r_3697): triglyceride (1-18:1, 2-16:1, 3-16:0) [endoplasmic reticulum membrane] <=> triglyceride (1-18:1, 2-16:1, 3-16:0) [lipid particle]
- (r_1578): 2-methylbutanal [cytoplasm] <=> 2-methylbutanal [extracellular region]
- (r_1480): 500 inositol phosphomannosylinositol phosphoceramide A (C26) [Golgi apparatus] => 663.291302 inositol phosphomannosylinositol phosphoceramide backbone [Golgi apparatus] + 142.24132 C18:0 chain [cytoplasm] + 198.34884 C26:0 chain [cytoplasm]
- (r_3466): ceramide-2 (C24) [Golgi apparatus] + 1-phosphatidyl-1D-myo-inositol (1-18:0, 2-18:1) [Golgi membrane] => inositol-P-ceramide B (C24) [Golgi apparatus] + diglyceride (1-18:0, 2-18:1) [Golgi membrane]. Genes: AUR1 and KEI1
- (r_1085): ATP [cytoplasm] + H+ [cytoplasm] + H2O [cytoplasm] => ADP [cytoplasm] + 2 H+ [Golgi apparatus] + phosphate [cytoplasm]. Genes: VMA6 and VMA1 and VMA2 and VMA5 and VMA8 and VMA4 and VMA7 and VMA13 and VMA3 and VMA11 and VMA16 and STV1 and YHR039C__45__A
- (r_4089): 500 diglyceride (1-16:0, 2-18:1) [endoplasmic reticulum membrane] => 297.4799 diglyceride backbone [endoplasmic reticulum membrane] + 128.21444 C16:0 chain [cytoplasm] + 141.23338 C18:1 chain [cytoplasm]
- (r_1161): fecosterol [cytoplasm] <=> fecosterol [extracellular region]. Genes: AUS1 or PDR11
- (r_3712): triglyceride (1-18:0, 2-18:1, 3-18:1) [endoplasmic reticulum membrane] <=> triglyceride (1-18:0, 2-18:1, 3-18:1) [lipid particle]
- (r_3945): 1-phosphatidyl-1D-myo-inositol 3-phosphate (1-16:0, 2-18:1) [vacuolar membrane] <=> 1-phosphatidyl-1D-myo-inositol 3-phosphate (1-16:0, 2-18:1) [Golgi membrane]
- (r_1237): H+ [cytoplasm] + ornithine [mitochondrion] => H+ [mitochondrion] + ornithine [cytoplasm]. Genes: ORT1
- (r_3897): phosphatidyl-L-serine (1-16:0, 2-18:1) [endoplasmic reticulum membrane] <=> phosphatidyl-L-serine (1-16:0, 2-18:1) [cell envelope]. Genes: NEO1
- (r_4011): 1000 triglyceride (1-18:0, 2-18:1, 3-16:0) [endoplasmic reticulum membrane] => 861.42716 triglyceride backbone [endoplasmic reticulum membrane] + 256.42888 C16:0 chain [cytoplasm] + 284.48264 C18:0 chain [cytoplasm] + 282.46676 C18:1 chain [cytoplasm]
- (r_3565): 1-phosphatidyl-1D-myo-inositol (1-18:1, 2-16:1) [endoplasmic reticulum membrane] <=> 1-phosphatidyl-1D-myo-inositol (1-18:1, 2-16:1) [cytoplasm]
- (r_4440): L-methionine [cytoplasm] <=> L-methionine [vacuole]
- (r_2080): trehalose [cytoplasm] <=> trehalose [vacuole]
- (r_1273): 2 H+ [cytoplasm] + urea [cytoplasm] <=> 2 H+ [extracellular region] + urea [extracellular region]. Genes: DUR3
- (r_4431): H+ [cytoplasm] + Ala-Asp [cytoplasm] <=> H+ [vacuole] + Ala-Asp [vacuole]
- (r_3653): carbon dioxide [cytoplasm] <=> carbon dioxide [vacuolar membrane]
- (r_1176): guanine [cytoplasm] + H+ [cytoplasm] <=> guanine [extracellular region] + H+ [extracellular region]. Genes: FCY21 or FCY2 or TPN1 or YER060W__45__A
- (r_4024): 1000 triglyceride (1-16:1, 2-16:1, 3-18:0) [endoplasmic reticulum membrane] => 831.35752 triglyceride backbone [endoplasmic reticulum membrane] + 508.826 C16:1 chain [cytoplasm] + 284.48264 C18:0 chain [cytoplasm]
- (r_1675): CDP [cytoplasm] <=> CDP [nucleus]
- (r_3354): mannosylinositol phosphorylceramide A (C24) [Golgi apparatus] + 1-phosphatidyl-1D-myo-inositol (1-18:0, 2-18:1) [Golgi membrane] => inositol phosphomannosylinositol phosphoceramide A (C24) [Golgi apparatus] + diglyceride (1-18:0, 2-18:1) [Golgi membrane]. Genes: IPT1
- (r_1272): H+ [extracellular region] + uracil [extracellular region] => H+ [cytoplasm] + uracil [cytoplasm]. Genes: FUR4
- (r_1938): mannosylinositol phosphorylceramide B (C24) [endoplasmic reticulum] <=> mannosylinositol phosphorylceramide B (C24) [Golgi apparatus]
- (r_2226): ATP [cytoplasm] + H2O [cytoplasm] + docosanoyl-CoA [cytoplasm] => ADP [cytoplasm] + H+ [cytoplasm] + phosphate [cytoplasm] + docosanoyl-CoA [peroxisome]. Genes: PXA1 and PXA2
- (r_3827): phosphatidylethanolamine (1-18:0, 2-18:1) [Golgi membrane] <=> phosphatidylethanolamine (1-18:0, 2-18:1) [endoplasmic reticulum membrane]. Genes: DRS2
- (r_1137): (R)-lactate [cytoplasm] + H+ [cytoplasm] => (R)-lactate [mitochondrion] + H+ [mitochondrion]
- (r_2227): ATP [cytoplasm] + H2O [cytoplasm] + tetracosanoyl-CoA [cytoplasm] => ADP [cytoplasm] + H+ [cytoplasm] + phosphate [cytoplasm] + tetracosanoyl-CoA [peroxisome]. Genes: PXA1 and PXA2
- (r_4118): 1000 cardiolipin (1-18:0, 2-16:1, 3-18:0, 4-16:1) [mitochondrion] => 1407.959444 cardiolipin backbone [mitochondrion] + 508.826 C16:1 chain [cytoplasm] + 568.96528 C18:0 chain [cytoplasm]
- (r_3754): 1-acylglycerophosphoethanolamine (18:1) [endoplasmic reticulum membrane] <=> 1-acylglycerophosphoethanolamine (18:1) [lipid particle]
- (r_1277): H2O [cytoplasm] <=> H2O [extracellular region]. Genes: AQY1 or AQY2
- (r_4141): 1000 cardiolipin (1-18:1, 2-18:1, 3-16:1, 4-16:1) [mitochondrion] => 1401.911804 cardiolipin backbone [mitochondrion] + 508.826 C16:1 chain [cytoplasm] + 564.93352 C18:1 chain [cytoplasm]
- (r_1207): (S)-lactate [extracellular region] + H+ [extracellular region] => (S)-lactate [cytoplasm] + H+ [cytoplasm]. Genes: JEN1
- (r_3475): ceramide-2 (C26) [Golgi apparatus] + 1-phosphatidyl-1D-myo-inositol (1-18:1, 2-18:1) [Golgi membrane] => inositol-P-ceramide B (C26) [Golgi apparatus] + diglyceride (1-18:1, 2-18:1) [Golgi membrane]. Genes: AUR1 and KEI1
- (r_3881): phosphatidylcholine (1-16:0, 2-18:1) [endoplasmic reticulum membrane] <=> phosphatidylcholine (1-16:0, 2-18:1) [cell envelope]
- (r_3986): 250 phosphatidyl-L-serine (1-18:1, 2-18:1) [endoplasmic reticulum membrane] => 197.0139555 phosphatidyl-L-serine backbone [endoplasmic reticulum membrane] + 141.23338 C18:1 chain [cytoplasm]
- (r_3933): 1-phosphatidyl-1D-myo-inositol (1-16:0, 2-18:1) [endoplasmic reticulum membrane] <=> 1-phosphatidyl-1D-myo-inositol (1-16:0, 2-18:1) [nucleus]
- (r_4122): 1000 cardiolipin (1-18:1, 2-16:1, 3-16:0, 4-16:1) [mitochondrion] => 1377.889804 cardiolipin backbone [mitochondrion] + 256.42888 C16:0 chain [cytoplasm] + 508.826 C16:1 chain [cytoplasm] + 282.46676 C18:1 chain [cytoplasm]
- (r_1737): dGDP [cytoplasm] <=> dGDP [nucleus]
- (r_1573): 2-isopropylmalate [cytoplasm] <=> 2-isopropylmalate [extracellular region]
- (r_3384): mannosylinositol phosphorylceramide B (C24) [Golgi apparatus] + 1-phosphatidyl-1D-myo-inositol (1-16:0, 2-18:1) [Golgi membrane] => inositol phosphomannosylinositol phosphoceramide B (C24) [Golgi apparatus] + diglyceride (1-16:0, 2-18:1) [Golgi membrane]. Genes: IPT1
- (r_3816): phosphatidyl-L-serine (1-18:1, 2-16:1) [endoplasmic reticulum membrane] <=> phosphatidyl-L-serine (1-18:1, 2-16:1) [Golgi membrane]. Genes: NEO1 or DNF3
- (r_4138): 1000 cardiolipin (1-16:1, 2-18:1, 3-16:0, 4-18:1) [mitochondrion] => 1405.943564 cardiolipin backbone [mitochondrion] + 256.42888 C16:0 chain [cytoplasm] + 254.413 C16:1 chain [cytoplasm] + 564.93352 C18:1 chain [cytoplasm]
- (r_1813): glycolaldehyde [cytoplasm] <=> glycolaldehyde [extracellular region]
- (r_3907): phosphatidate (1-16:0, 2-18:1) [endoplasmic reticulum membrane] <=> phosphatidate (1-16:0, 2-18:1) [cell envelope]
- (r_3879): phosphatidylcholine (1-18:0, 2-16:1) [endoplasmic reticulum membrane] <=> phosphatidylcholine (1-18:0, 2-16:1) [cell envelope]
- (r_2136): 14-demethyllanosterol [cytoplasm] <=> 14-demethyllanosterol [extracellular region]
- (r_3656): 1-phosphatidyl-1D-myo-inositol 3,5-bisphosphate (1-18:0, 2-16:1) [vacuolar membrane] <=> 1-phosphatidyl-1D-myo-inositol 3,5-bisphosphate (1-18:0, 2-16:1) [cytoplasm]
- (r_4004): 250 phosphatidylethanolamine (1-18:1, 2-18:1) [endoplasmic reticulum membrane] => 186.0115055 phosphatidylethanolamine backbone [endoplasmic reticulum membrane] + 141.23338 C18:1 chain [cytoplasm]
- (r_4162): L-histidine [cytoplasm] <=> L-histidine [vacuole]. Genes: YPQ2 or RTC2
- (r_1450): 500 inositol-P-ceramide B' (C26) [Golgi apparatus] => 469.158651 inositol-P-ceramide backbone [Golgi apparatus] + 142.24132 C18:0 chain [cytoplasm] + 198.34884 C26:0 chain [cytoplasm]
- (r_3750): 1-acylglycerophosphocholine (18:1) [endoplasmic reticulum membrane] <=> 1-acylglycerophosphocholine (18:1) [lipid particle]
- (r_1124): ceramide-3 (C26) [endoplasmic reticulum] <=> ceramide-3 (C26) [Golgi apparatus]
- (r_3778): phosphatidylethanolamine (1-16:1, 2-18:1) [mitochondrion] <=> phosphatidylethanolamine (1-16:1, 2-18:1) [endoplasmic reticulum membrane]
- (r_1644): ADP [cytoplasm] <=> ADP [nucleus]
- (r_3437): ceramide-1 (C26) [Golgi apparatus] + 1-phosphatidyl-1D-myo-inositol (1-16:1, 2-16:1) [Golgi membrane] => inositol-P-ceramide A (C26) [Golgi apparatus] + diglyceride (1-16:1, 2-16:1) [Golgi membrane]. Genes: AUR1 and KEI1
- (r_3650): H+ [cytoplasm] <=> H+ [vacuolar membrane]
- (r_4110): 1000 cardiolipin (1-16:1, 2-16:1, 3-16:0, 4-16:1) [mitochondrion] => 1349.836044 cardiolipin backbone [mitochondrion] + 256.42888 C16:0 chain [cytoplasm] + 763.239 C16:1 chain [cytoplasm]
- (r_2222): ATP [cytoplasm] + H2O [cytoplasm] + palmitoleoyl-CoA(4-) [cytoplasm] => ADP [cytoplasm] + H+ [cytoplasm] + phosphate [cytoplasm] + palmitoleoyl-CoA(4-) [peroxisome]. Genes: PXA1 and PXA2
- (r_3891): phosphatidylethanolamine (1-18:0, 2-18:1) [endoplasmic reticulum membrane] <=> phosphatidylethanolamine (1-18:0, 2-18:1) [cell envelope]. Genes: DRS2
- (r_4373): H+ [cytoplasm] + 2',3'-cyclic UMP [cytoplasm] <=> H+ [extracellular region] + 2',3'-cyclic UMP [extracellular region]
- (r_1637): acetyl-CoA [cytoplasm] <=> acetyl-CoA [nucleus]
- (r_3374): mannosylinositol phosphorylceramide B' (C26) [Golgi apparatus] + 1-phosphatidyl-1D-myo-inositol (1-18:0, 2-16:1) [Golgi membrane] => inositol phosphomannosylinositol phosphoceramide B' (C26) [Golgi apparatus] + diglyceride (1-18:0, 2-16:1) [Golgi membrane]. Genes: IPT1
- (r_1483): 500 inositol phosphomannosylinositol phosphoceramide B (C24) [Golgi apparatus] => 657.264122 inositol phosphomannosylinositol phosphoceramide backbone [Golgi apparatus] + 142.24132 C18:0 chain [cytoplasm] + 184.32196 C24:0 chain [cytoplasm]
- (r_4399): H+ [cytoplasm] + Ala-Glu [cytoplasm] <=> H+ [vacuole] + Ala-Glu [vacuole]
- (r_4408): H+ [cytoplasm] + Ala-Glu [cytoplasm] <=> H+ [extracellular region] + Ala-Glu [extracellular region]. Genes: DAL5 or PTR2
- (r_3626): 1-phosphatidyl-1D-myo-inositol 4-phosphate (1-18:0, 2-16:1) [cell envelope] <=> 1-phosphatidyl-1D-myo-inositol 4-phosphate (1-18:0, 2-16:1) [cytoplasm]
- (r_4135): 1000 cardiolipin (1-16:1, 2-18:1, 3-16:1, 4-16:1) [mitochondrion] => 1373.858044 cardiolipin backbone [mitochondrion] + 763.239 C16:1 chain [cytoplasm] + 282.46676 C18:1 chain [cytoplasm]
- (r_1579): 2-methylbutanal [cytoplasm] <=> 2-methylbutanal [mitochondrion]
- (r_2089): UMP [cytoplasm] <=> UMP [nucleus]
- (r_0005): UDP-D-glucose [cytoplasm] => (1->3)-beta-D-glucan [cell envelope] + H+ [cytoplasm] + UDP [cytoplasm]. Genes: (ELO2 and FKS1) or GSC2 or FKS3
- (r_3388): mannosylinositol phosphorylceramide B (C26) [Golgi apparatus] + 1-phosphatidyl-1D-myo-inositol (1-16:0, 2-16:1) [Golgi membrane] => inositol phosphomannosylinositol phosphoceramide B (C26) [Golgi apparatus] + diglyceride (1-16:0, 2-16:1) [Golgi membrane]. Genes: IPT1
- (r_1186): H+ [cytoplasm] + L-asparagine [cytoplasm] <=> H+ [extracellular region] + L-asparagine [extracellular region]. Genes: AGP1 or DIP5 or GAP1 or GNP1
- (r_1995): palmitoyl-CoA [cytoplasm] <=> palmitoyl-CoA [endoplasmic reticulum]
- (r_3815): phosphatidyl-L-serine (1-18:0, 2-16:1) [endoplasmic reticulum membrane] <=> phosphatidyl-L-serine (1-18:0, 2-16:1) [Golgi membrane]. Genes: NEO1 or DNF3
- (r_3496): ceramide-4 (C24) [Golgi apparatus] + 1-phosphatidyl-1D-myo-inositol (1-16:0, 2-18:1) [Golgi membrane] => inositol-P-ceramide D (C24) [Golgi apparatus] + diglyceride (1-16:0, 2-18:1) [Golgi membrane]. Genes: AUR1 and KEI1
- (r_1842): hypoxanthine [cytoplasm] <=> hypoxanthine [extracellular region]
- (r_1932): mannan [cytoplasm] <=> mannan [endoplasmic reticulum]
- (r_4458): 6-phospho-D-gluconate [cytoplasm] + H+ [cytoplasm] <=> H+ [extracellular region] + 6-phospho-D-gluconate [extracellular region]
- (r_3526): H2O [cytoplasm] <=> H2O [endoplasmic reticulum membrane]. Genes: AQY1 or AQY2
- (r_3702): triglyceride (1-16:0, 2-18:1, 3-16:1) [endoplasmic reticulum membrane] <=> triglyceride (1-16:0, 2-18:1, 3-16:1) [lipid particle]
- (r_4379): H+ [cytoplasm] + 6-O-alpha-D-glucopyranosyl-D-fructofuranose [cytoplasm] <=> H+ [extracellular region] + 6-O-alpha-D-glucopyranosyl-D-fructofuranose [extracellular region]
- (r_4348): H+ [cytoplasm] + 3'-GMP [cytoplasm] <=> H+ [extracellular region] + 3'-GMP [extracellular region]
- (r_3456): ceramide-2' (C26) [Golgi apparatus] + 1-phosphatidyl-1D-myo-inositol (1-16:0, 2-18:1) [Golgi membrane] => inositol-P-ceramide B' (C26) [Golgi apparatus] + diglyceride (1-16:0, 2-18:1) [Golgi membrane]. Genes: AUR1 and KEI1
- (r_1454): 500 inositol-P-ceramide A (C26) [Golgi apparatus] => 461.158951 inositol-P-ceramide backbone [Golgi apparatus] + 142.24132 C18:0 chain [cytoplasm] + 198.34884 C26:0 chain [cytoplasm]
